Organism: Arabidopsis thaliana
Source: MapMan bin assignment (Mercator4 X4, Ensembl Plants 39)

Genes assigned to this bin (1):
- SEC8 (subunit of exocyst complex 8)

MapMan bin: Vesicle trafficking > target membrane tethering > Exocyst complex > SEC8 component
Identifier: 22.7.3.5
Parent bin: Vesicle trafficking > target membrane tethering > Exocyst complex
